MapMan bin: RNA biosynthesis > RNA polymerase II-dependent transcription > transcription initiation > TFIIe basal transcription factor heterodimer > subunit alpha
Species: Avicennia marina
Database: MapMan bin assignment (PLAZA 5.0)
Identifier: 15.3.3.3.1
Parent bin: RNA biosynthesis > RNA polymerase II-dependent transcription > transcription initiation > TFIIe basal transcription factor heterodimer

Genes assigned to this bin (3):
- MSTRG.14836
- MSTRG.14163
- MSTRG.6539
